beta-Lactam resistance - Salinibacterium sp. dk2585
KEGG pathway sald01501
Organism: Salinibacterium sp. dk2585 (Prokaryotes > Bacteria > Actinomycetota > Salinibacterium)
Derived from the reference map by orthology, which does not show that the pathway is active here.
Class: Human Diseases > Drug resistance: antimicrobial

Interactions and regulation (reference wiring, genes placed by orthology)
  Key: -> activation, -| inhibition, => induced expression, =| repressed expression, --- binding, -+- dissociation, ..> indirect effect, -/- lost interaction, ... state change.
  FVA74_13280 [penP] -| beta-Lactam antibiotics
  beta-Lactam antibiotics -| FVA74_05640 [ftsI]
  beta-Lactam antibiotics -> FVA74_10155 [oppA] group (FVA74_10155 [oppA], FVA74_10150 [oppB], FVA74_10145 [oppC], FVA74_10140 [oppF]) (indirect effect)

Genes
  FVA74_10155: ABC transporter substrate-binding protein [K15580]
  FVA74_10150: ABC transporter permease [K15581]
  FVA74_10145: ABC transporter permease [K15582]
  FVA74_10140: ABC transporter ATP-binding protein [K10823]
  FVA74_13280: serine hydrolase [K17836; EC 3.5.2.6]
  FVA74_05640: penicillin-binding protein 2 [K03587; EC 3.4.16.4]
